Organism: Triticum turgidum
Source: MapMan bin assignment (PLAZA 5.0)

Genes assigned to this bin (12):
TRITD3Bv1G274080, TRITD2Av1G173350, TRITD5Av1G184660, TRITD3Bv1G225310, TRITD5Bv1G098630, TRITD3Av1G025700, TRITD5Bv1G174130, TRITD1Av1G047410, TRITD7Bv1G127740, TRITD5Av1G137080, TRITD3Bv1G029660, TRITD5Av1G119230

MapMan bin: Protein biosynthesis > aminoacyl-tRNA synthetase activities > aspartate-tRNA ligase
Identifier: 17.2.4
Parent bin: Protein biosynthesis > aminoacyl-tRNA synthetase activities
